Organism: Aquisphaera giovannonii. Proteins placed by automatic annotation (unreviewed entries).

Member: glucose-1-phosphate adenylyltransferase (EC 2.7.7.27). Genes: glgC_1 (OJF2_04560, A0A5B9VV35)
  alpha-D-glucose 1-phosphate + ATP + H(+) = ADP-alpha-D-glucose + diphosphate [RHEA:12120]
Member: starch synthase (EC 2.4.1.21). Genes: glgA_3 (OJF2_68120, A0A5B9WD63)
  [(1->4)-alpha-D-glucosyl](n) + ADP-alpha-D-glucose = [(1->4)-alpha-D-glucosyl](n+1) + ADP + H(+) [RHEA:18189]
Member: maltokinase (EC 2.7.1.175). Genes: glgB_1 (OJF2_31880, A0A5B9W319)
  D-maltose + ATP = alpha-maltose 1-phosphate + ADP + H(+) [RHEA:31915]
Other members. Genes: glgB_2 (OJF2_56850, A0A5B9WB38), glgC_2 (OJF2_60950, A0A5B9WB76)

Pathway: glycogen biosynthesis (glycan biosynthesis) in Aquisphaera giovannonii.
